MapMan bin: RNA processing > mRNA silencing > miRNA pathway > miRNA biogenesis > RNA helicase (SMA1)
Species: Arabidopsis thaliana
Database: MapMan bin assignment (MapMan store resource 532)
Identifier: 16.5.2.1.3
Parent bin: RNA processing > mRNA silencing > miRNA pathway > miRNA biogenesis

Genes assigned to this bin (2):
- AT1G28180 (DEAD-box ATP-dependent RNA helicase-like protein)
- AT2G33730 (P-loop containing nucleoside triphosphate hydrolases superfamily protein)
